Organism: Providencia stuartii MRSN 2154, genome GCF_000259175.1 (Gammaproteobacteria); 11 of 16 orthologous groups of one pathway present.

- RsmA, 16S rRNA A1518 and A1519 N6-dimethyltransferase RsmA/KsgA/DIM1 (COG0030; EC 2.1.1.182): S70_RS14470 (WP_014657655.1, 269 aa)
  adenosine(1518)/adenosine(1519) in 16S rRNA + 4 S-adenosyl-L-methionine = N(6)-dimethyladenosine(1518)/N(6)-dimethyladenosine(1519) in 16S rRNA + 4 S-adenosyl-L-homocysteine + 4 H(+)
- RsmB, 16S rRNA C967 or C1407 C5-methylase, RsmB/RsmF family (COG0144; EC 2.1.1.176): S70_RS11275 (WP_014657273.1, 428 aa)
  cytidine(967) in 16S rRNA + S-adenosyl-L-methionine = 5-methylcytidine(967) in 16S rRNA + S-adenosyl-L-homocysteine + H(+)
- RsmC, 16S rRNA G1207 or 23S rRNA G1835 methylase RsmC/RlmG (COG2813; EC 2.1.1.172;EC 2.1.1.174): S70_RS07340 (WP_014656835.1, 337 aa)
  guanosine(1207) in 16S rRNA + S-adenosyl-L-methionine = N(2)-methylguanosine(1207) in 16S rRNA + S-adenosyl-L-homocysteine + H(+); guanosine(1835) in 23S rRNA + S-adenosyl-L-methionine = N(2)-methylguanosine(1835) in 23S rRNA + S-adenosyl-L-homocysteine + H(+)
- RsmD, 16S rRNA G966 N2-methylase RsmD (COG0742; EC 2.1.1.171): S70_RS13415 (WP_169342330.1, 200 aa)
  guanosine(966) in 16S rRNA + S-adenosyl-L-methionine = N(2)-methylguanosine(966) in 16S rRNA + S-adenosyl-L-homocysteine + H(+)
- RsmE, 16S rRNA U1498 N3-methylase RsmE (COG1385; EC 2.1.1.193): S70_RS05885 (WP_004923239.1, 243 aa)
  uridine(1498) in 16S rRNA + S-adenosyl-L-methionine = N(3)-methyluridine(1498) in 16S rRNA + S-adenosyl-L-homocysteine + H(+)
- RsmG, 16S rRNA G527 N7-methylase RsmG (COG0357; EC 2.1.1.170): S70_RS10075 (WP_014657142.1, 207 aa)
  guanosine(527) in 16S rRNA + S-adenosyl-L-methionine = N(7)-methylguanosine(527) in 16S rRNA + S-adenosyl-L-homocysteine
- RmsH, 16S rRNA C1402 N4-methylase RsmH (COG0275; EC 2.1.1.199): S70_RS03810 (WP_004921934.1, 316 aa)
  cytidine(1402) in 16S rRNA + S-adenosyl-L-methionine = N(4)-methylcytidine(1402) in 16S rRNA + S-adenosyl-L-homocysteine + H(+)
- RimM, 16S rRNA maturation factor RimM (COG0806): S70_RS05655 (WP_004924886.1, 182 aa)
- RsuA, 16S rRNA U516 or 23S rRNA U2605 pseudouridylate synthase RsuA (COG1187; EC 5.4.99.19): S70_RS00500 (WP_014656052.1, 305 aa), S70_RS01405 (WP_014656147.1, 224 aa), S70_RS01795 (WP_004920895.1, 234 aa), S70_RS02865 (WP_004921343.1, 291 aa)
  uridine(516) in 16S rRNA = pseudouridine(516) in 16S rRNA
- YbeY, 16S rRNA maturation RNase YbeY (COG0319): S70_RS15145 (WP_004917654.1, 155 aa)
- RlmE, 16S rRNA U1369 methylase RlmE/FtsJ (COG0293): S70_RS11945 (WP_004915770.1, 209 aa)
Not found in this genome: RsmI (COG0313), IMP4 (COG2136), Nop10 (COG2260), Tsr3 (COG2042), GAR1 (COG3277)

Pathway or system: 16S rRNA modification.
